N(7)-methylguanine-tRNA biosynthesis in Gossypium schwendimanii

Class: tRNA modification. Proteins placed by automatic annotation (unreviewed entries).

Other members. Genes: Goshw_012856 (A0A7J9LVH6)
